EMBL GEMs Gelidibacter algens ACAM 536: Aromatic Compound degradation
Organism: Gelidibacter algens ACAM 536
8 reactions and 3 genes.
The model file names no subsystems; reactions are grouped by the subsystem or pathway that their identifiers have in BiGG, VMH, KEGG or MetaCyc, so a group may be only a fragment of its pathway.

reaction | equation | compartment | EC | gene rule | PMID
3-hydroxypimeloyl-CoA dehydrogenase | NAD+ + 3-Hydroxypimelyl-CoA <=> H+ + NADH + 3-Oxopimeloyl-CoA | cytosol | 1.1.1.35 | WP_066432115.1 | -
Oxopimelylcoa:glutarylcoa acyltransferase | CoA + 3-Oxopimeloyl-CoA <=> Acetyl-CoA + 5 H+ + Glutaryl-CoA | cytosol | 2.3.1.16 | WP_066434731.1 | -
6-oxo-cyclohex-1-ene-carbonyl-CoA hydrolase | 3-Hydroxypimelyl-CoA => 4 H+ + 2 H2O + 6-oxocyclohex-1-ene-1-carboxyl-CoA | cytosol | 3.7.1.21 | - | -
6-hydroxycyclohex-1-ene-1-carbonyl CoA dehydrogenase | NAD+ + 6-Hydroxycyclohex-1-ene-1-carboxyl-CoA <=> 5 H+ + NADH + 6-oxocyclohex-1-ene-1-carboxyl-CoA | cytosol | 1.1.1.368 | - | -
Succinyl:benzoate CoA transferase | 4 H+ + Succinyl-CoA + Benzoate <=> Succinate + Benzoyl-CoA | cytosol | - | WP_066433954.1 | -
BenzoylCoA reductase (Ech associated, periplasm) 6 protons | 6 H+ [periplasm] + Benzoyl-CoA [cytosol] + Ferredoxin (reduced form 4:2) [cytosol] <=> 4 H+ [cytosol] + Cyclohexa-1,5-dienecarbonyl-CoA [cytosol] + Ferredoxin (oxidized form 4:2) [cytosol] | several | - | - | -
Cyclohexa-1,5-dienecarbonyl-CoA hydro-lyase | H2O + Cyclohexa-1,5-dienecarbonyl-CoA <=> 6-Hydroxycyclohex-1-ene-1-carboxyl-CoA | cytosol | 4.2.1.100 | - | -
Succinyl:4-hydroxybenzoate CoA transferase | 4-Hydroxybenzoate + Succinyl-CoA <=> Succinate + 4 hydroxybenoyl CoA | cytosol | - | WP_066433954.1 | -

Genes: WP_066432115.1, WP_066434731.1, WP_066433954.1